Organism: Rivihabitans pingtungensis. Proteins placed by automatic annotation (unreviewed entries).

Sub-pathway: iminoaspartate from L-aspartate (oxidase route)
Step 1 of 1: L-aspartate oxidase (EC 1.4.3.16). Genes: DFR34_1181 (A0A318KLB1)
  L-aspartate + O2 = iminosuccinate + H2O2 [RHEA:25876]

Sub-pathway: nicotinate D-ribonucleotide from quinolinate
Step 1 of 1: nicotinate-nucleotide diphosphorylase (carboxylating) (EC 2.4.2.19). Genes: DFR34_101326 (A0A318KZQ3)
  nicotinate beta-D-ribonucleotide + CO2 + diphosphate = quinolinate + 5-phospho-alpha-D-ribose 1-diphosphate + 2 H(+) [RHEA:12733]

Sub-pathway: deamido-NAD(+) from nicotinate D-ribonucleotide
Step 1 of 1: nicotinate-nucleotide adenylyltransferase (EC 2.7.7.18). Genes: nadD (DFR34_103163, A0A318KSX1)
  nicotinate beta-D-ribonucleotide + ATP + H(+) = deamido-NAD(+) + diphosphate [RHEA:22860]

Sub-pathway: NAD(+) from deamido-NAD(+) (L-Gln route)
Step 1 of 1: NAD(+) synthase (glutamine-hydrolyzing) (EC 6.3.5.1). Genes: nadE (DFR34_102179, A0A318KUP2)
  deamido-NAD(+) + L-glutamine + ATP + H2O = L-glutamate + AMP + diphosphate + NAD(+) + H(+) [RHEA:24384]

Not placed at a step:
Other members. Genes: DFR34_11281 (A0A318KPB6)

Pathway: NAD(+) biosynthesis (cofactor biosynthesis) in Rivihabitans pingtungensis.
